Organism: Mus musculus (translated from human by orthology)

Regulation collected from pathway and interaction resources:
Foxp3 (Forkhead box protein P3) regulates transcription of [this gene product] [HTRIdb; PMID 20554955]

Target: Or4a79
Identifier: Q7TQZ2